Protein export - Geosporobacter ferrireducens
KEGG pathway gfe03060
Organism: Geosporobacter ferrireducens (Prokaryotes > Bacteria > Clostridia > Geosporobacter)
Derived from the reference map by orthology, which does not show that the pathway is active here.
Class: Genetic Information Processing > Folding, sorting and degradation

## Genes
* Gferi_17490: preprotein translocase subunit SecY [K03076]
* Gferi_17310: preprotein translocase subunit SecE [K03073]
* Gferi_24470: preprotein translocase subunit SecG [K03075]
* Gferi_23380: hypothetical protein [K03072]
* Gferi_26645: protein-export membrane protein SecD [K03072]
* Gferi_26650: protein-export membrane protein SecF [K03074]
* Gferi_26620: preprotein translocase subunit YajC [K03210]
* Gferi_02030: hypothetical protein [K03217]
* Gferi_03565: hypothetical protein [K03217]
* Gferi_13280: sporulation protein [K03217]
* Gferi_10670: preprotein translocase subunit SecA [K03070; EC 7.4.2.8]
* Gferi_01525: signal recognition particle protein [K03106; EC 3.6.5.4]
* ffs (Gferi_12330): signal recognition particle sRNA large type [K01983]
* Gferi_01535: signal recognition particle-docking protein FtsY [K03110]
* Gferi_06445: arsenic-transporting ATPase [K01551; EC 7.3.2.7, 7.3.-.-]
* Gferi_06450: arsenic-transporting ATPase [K01551; EC 7.3.2.7, 7.3.-.-]
* Gferi_25130: arsenic-transporting ATPase [K01551; EC 7.3.2.7, 7.3.-.-]
* Gferi_25140: arsenic-transporting ATPase [K01551; EC 7.3.2.7, 7.3.-.-]
* Gferi_20115: twin arginine-targeting protein translocase TatC [K03118]
* Gferi_01495: signal peptidase I [K03100; EC 3.4.21.89]
* Gferi_09375: signal peptidase I [K03100; EC 3.4.21.89]
* Gferi_24055: signal peptidase I [K03100; EC 3.4.21.89]
* Gferi_24100: signal peptidase I [K03100; EC 3.4.21.89]
* Gferi_01770: signal peptidase II [K03101; EC 3.4.23.36]
* Gferi_11620: signal peptidase I [K13280; EC 3.4.21.89]
